EMBL GEMs Pseudonocardia autotrophica DSM 43083: Aromatic Acid Breakdown
Organism: Pseudonocardia autotrophica DSM 43083
3 reactions and 6 genes.
The model file names no subsystems; reactions are grouped by the subsystem or pathway that their identifiers have in BiGG, VMH, KEGG or MetaCyc, so a group may be only a fragment of its pathway.

1. HPA permease
   H+ [periplasm] + 3 Hydroxyphenylacetic acid [periplasm] => H+ [cytosol] + 3 Hydroxyphenylacetic acid [cytosol]
   Genes: WP_073574214.1 or WP_073578301.1

2. HPA monooxygenase, EC 1.14.14.9
   H+ + Nicotinamide adenine dinucleotide - reduced + O2 + 3 Hydroxyphenylacetic acid => H2O + Nicotinamide adenine dinucleotide + 3-4-Dihydroxyphenylacetate  (cytosol)
   Genes: WP_073576777.1 and WP_073577354.1

3. Phenylacetic acid transport via outer membrane porin
   Phenylacetic acid [extracellular space] <=> Phenylacetic acid [periplasm]
   Genes: WP_073575958.1 or WP_083658755.1